Lipopolysaccharide biosynthesis - Rhodomicrobium lacus
KEGG pathway rlac00540
Organism: Rhodomicrobium lacus (Prokaryotes > Bacteria > Alphaproteobacteria > Rhodomicrobium)
The steps and any description are KEGG's general ones. This genome's genes are matched to them by orthology.
Only part of this genome's gene assignments is listed here.
Class: Metabolism > Glycan biosynthesis and metabolism

KDO2-lipid A biosynthesis, Raetz pathway, LpxL-LpxM type (module M00060, partly present)
1. UDP-N-acetyl-alpha-D-glucosamine => UDP-3-O-(3-hydroxytetradecanoyl)-N-acetylglucosamine. (3R)-3-Hydroxytetradecanoyl-[acyl-carrier protein] + UDP-N-acetyl-alpha-D-glucosamine <=> Acyl-carrier protein + UDP-3-O-(3-hydroxytetradecanoyl)-N-acetylglucosamine (R04567, EC 2.3.1.129). Catalysed by UDP-N-acetylglucosamine acyltransferase: lpxA (QMO75_14980).
2. UDP-3-O-(3-hydroxytetradecanoyl)-N-acetylglucosamine => UDP-3-O-(3-hydroxytetradecanoyl)-D-glucosamine. UDP-3-O-(3-hydroxytetradecanoyl)-N-acetylglucosamine + H2O <=> UDP-3-O-(3-hydroxytetradecanoyl)-D-glucosamine + Acetate (R04587, EC 3.5.1.108). Catalysed by UDP-3-O-[3-hydroxymyristoyl] N-acetylglucosamine deacetylase: lpxC (QMO75_09810).
3. UDP-3-O-(3-hydroxytetradecanoyl)-D-glucosamine => UDP-2,3-bis(3-hydroxytetradecanoyl)glucosamine. UDP-3-O-(3-hydroxytetradecanoyl)-D-glucosamine + (3R)-3-Hydroxytetradecanoyl-[acyl-carrier protein] <=> UDP-2,3-bis(3-hydroxytetradecanoyl)glucosamine + Acyl-carrier protein (R04550, EC 2.3.1.191). Catalysed by UDP-3-O-[3-hydroxymyristoyl] glucosamine N-acyltransferase: lpxD (QMO75_14970).
4. UDP-2,3-bis(3-hydroxytetradecanoyl)glucosamine => Lipid X. UDP-2,3-bis(3-hydroxytetradecanoyl)glucosamine + H2O <=> UMP + Lipid X (R04549, EC 3.6.1.54). Catalysed by UDP-2,3-diacylglucosamine hydrolase: lpxI (QMO75_14985).
5. UDP-2,3-bis(3-hydroxytetradecanoyl)glucosamine + Lipid X => Lipid A disaccharide. UDP-2,3-bis(3-hydroxytetradecanoyl)glucosamine + Lipid X <=> UDP + Lipid A disaccharide (R04606, EC 2.4.1.182). Catalysed by lipid-A-disaccharide synthase: lpxB (QMO75_00595).
6. Lipid A disaccharide => 2,3,2'3'-Tetrakis(3-hydroxytetradecanoyl)-D-glucosaminyl-1,6-beta-D-glucosamine 1,4'-bisphosphate. ATP + Lipid A disaccharide <=> ADP + 2,3,2'3'-Tetrakis(3-hydroxytetradecanoyl)-D-glucosaminyl-1,6-beta-D-glucosamine 1,4'-bisphosphate (R04657, EC 2.7.1.130). Catalysed by tetraacyldisaccharide 4'-kinase: lpxK (QMO75_10250).
7. 2,3,2'3'-Tetrakis(3-hydroxytetradecanoyl)-D-glucosaminyl-1,6-beta-D-glucosamine 1,4'-bisphosphate => 3-Deoxy-D-manno-octulosonyl-lipid IV(A). 2,3,2'3'-Tetrakis(3-hydroxytetradecanoyl)-D-glucosaminyl-1,6-beta-D-glucosamine 1,4'-bisphosphate + CMP-3-deoxy-D-manno-octulosonate <=> 3-Deoxy-D-manno-octulosonyl-lipid IV(A) + CMP (R04658, EC 2.4.99.12). Catalysed by 3-deoxy-D-manno-octulosonic-acid transferase: QMO75_10245.
8. 3-Deoxy-D-manno-octulosonyl-lipid IV(A) => KDO2-lipid IVA. 3-Deoxy-D-manno-octulosonyl-lipid IV(A) + CMP-3-deoxy-D-manno-octulosonate <=> KDO2-lipid IVA + CMP (R05074, EC 2.4.99.13). Catalysed by 3-deoxy-D-manno-octulosonic-acid transferase: QMO75_10245.
9. KDO2-lipid IVA => Lauroyl-KDO2-lipid IV(A). Dodecanoyl-[acyl-carrier protein] + KDO2-lipid IVA <=> Lauroyl-KDO2-lipid IV(A) + Acyl-carrier protein (R05146, EC 2.3.1.241). Catalysed by Kdo2-lipid IVA lauroyltransferase/acyltransferase: QMO75_00195.
10. Lauroyl-KDO2-lipid IV(A) => KDO2-lipid A. Reaction R05075.

Further reactions
- Octadecanoyl-[acyl-carrier protein] + H. pylori KDO2-lipid IVA <=> Stearoyl-KDO2-lipid IVA + Acyl-carrier protein (R12193, EC 2.3.1.-). Catalysed by Kdo2-lipid IVA lauroyltransferase/acyltransferase: QMO75_00195.
- 3-Deoxy-D-manno-octulosonyl-lipid IV(A) + CMP-3-deoxy-D-manno-octulosonate <=> Di[3-deoxy-D-manno-octulosonyl]-lipid IV(A) + CMP (R06285, EC 2.4.99.13). Catalysed by 3-deoxy-D-manno-octulosonic-acid transferase: QMO75_10245.
